Redox Metabolism in Mycobacterium hassiacum DSM 44199
Subsystem of EMBL GEMs Mycobacterium hassiacum DSM 44199, a genome-scale metabolic model of Mycobacterium hassiacum DSM 44199. It holds 9 reactions and 11 genes.
The model file names no subsystems; reactions are grouped by the subsystem or pathway that their identifiers have in BiGG, VMH, KEGG or MetaCyc, so a group may be only a fragment of its pathway.

1. BMNMSHS
   Mycothiol (reduced) + Bimane -> 2 H+ + Bimane conjugated mycothiol (mtb)  (cytosol)

2. Cys-1D-myo-inositol 2-deoxy-D-glucopyranoside synthase (CIGAMS)
   ATP + L-Cysteine + 1D-myo-inositol 2-deoxy-D-glucopyranoside -> AMP + 2 H+ + Diphosphate + Cys-1D-myo-inositol 2-deoxy-D-glucopyranoside  (cytosol)
   Genes: WP_005632984.1

3. CYTBD2
   2 H+ [cytosol] + Menaquinol 8 [cytosol] + 0.5 O2 [cytosol] -> H2O [cytosol] + Menaquinone 8 [cytosol] + 2 H+ [extracellular space]
   Genes: WP_005627557.1 and WP_005627558.1 and WP_005627559.1 and WP_018353732.1

4. MYCTR
   NADP+ + 2 Mycothiol (reduced) <-> H+ + NADPH + Mycothiol (oxidized - dimer)  (cytosol)
   Genes: WP_005626679.1

5. MYCTR2
   Oxidized glutathione + 2 Mycothiol (reduced) <-> 2 Reduced glutathione + Mycothiol (oxidized - dimer)  (cytosol)
   Genes: WP_005626679.1

6. Peroxidase (multiple substrates) (PRDX), EC 1.11.1.7
   Hydrogen peroxide + Methanol -> Formaldehyde + 2 H2O  (cytosol)
   Genes: WP_005627801.1

7. Aldehyde dehydrogenase  formaldehyde  NAD (ALDD1), EC 1.2.1.46
   Formaldehyde + H2O + NAD+ -> Formate + 2 H+ + NADH  (cytosol)
   Genes: WP_005624873.1 or WP_005632183.1 or WP_026213355.1

8. FORMCOAL
   ATP + CoA + Formate -> AMP + Formyl-CoA + Diphosphate  (cytosol)

9. Formyl coa hydrolase (FCOAH2), EC 3.1.2.10
   Formyl-CoA + H2O -> CoA + Formate + H+  (cytosol)
   Genes: WP_005627096.1